Cell Envelope Biosynthesis in Amycolatopsis australiensis DSM 44671
Subsystem of EMBL GEMs Amycolatopsis australiensis DSM 44671, a genome-scale metabolic model of Amycolatopsis australiensis DSM 44671. It holds 106 reactions and 60 genes.
The model file names no subsystems; reactions are grouped by the subsystem or pathway that their identifiers have in BiGG, VMH, KEGG or MetaCyc, so a group may be only a fragment of its pathway.

1. 3-oxoacyl-[acyl-carrier-protein] reductase (n-C4:0), EC 1.1.1.100
   Acetoacetyl-ACP + H+ + NADPH <=> (3R)-3-Hydroxyacyl-[acyl-carrier protein] + NADP+  (cytosol)
   Genes: WP_072475151.1 or WP_072477264.1 or WP_072479768.1 or WP_072481253.1 or WP_072482114.1

2. 3-hydroxyacyl-[acyl-carrier-protein] dehydratase (n-C4:0), EC 4.2.1.58
   (3R)-3-Hydroxyacyl-[acyl-carrier protein] => But-2-enoyl-[acyl-carrier protein] + H2O  (cytosol)

3. Enoyl-[acyl-carrier-protein] reductase (NADH) (n-C4:0), EC 2.3.1.-
   But-2-enoyl-[acyl-carrier protein] + H+ + NADH => Butyryl-ACP (n-C4:0ACP) + NAD+  (cytosol)
   Genes: WP_072480457.1

4. 3-oxoacyl-[acyl-carrier-protein] synthase (n-C6:0), EC 2.3.1.86
   Butyryl-ACP (n-C4:0ACP) + H+ + Malonyl-[acyl-carrier protein] => 3-Oxohexanoyl-[acyl-carrier protein] + Acyl carrier protein + CO2  (cytosol)
   Genes: WP_072478127.1 or WP_072479520.1 or WP_072481975.1

5. 3-oxoacyl-[acyl-carrier-protein] reductase (n-C6:0), EC 2.3.1.86
   3-Oxohexanoyl-[acyl-carrier protein] + H+ + NADPH <=> (R)-3-Hydroxyhexanoyl-[acyl-carrier protein] + NADP+  (cytosol)
   Genes: WP_072475151.1 or WP_072477264.1 or WP_072479768.1 or WP_072481253.1 or WP_072482114.1

6. 3-hydroxyacyl-[acyl-carrier-protein] dehydratase (n-C6:0), EC 4.2.1.59
   (R)-3-Hydroxyhexanoyl-[acyl-carrier protein] => H2O + Trans-Hex-2-enoyl-[acyl-carrier protein]  (cytosol)

7. Enoyl-[acyl-carrier-protein] reductase (NADH) (n-C6:0), EC 2.3.1.-
   H+ + NADH + Trans-Hex-2-enoyl-[acyl-carrier protein] => Hexanoyl-ACP (n-C6:0ACP) + NAD+  (cytosol)
   Genes: WP_072480457.1

8. 3-oxoacyl-[acyl-carrier-protein] synthase (n-C8:0), EC 2.3.1.86
   H+ + Hexanoyl-ACP (n-C6:0ACP) + Malonyl-[acyl-carrier protein] => 3-Oxooctanoyl-[acyl-carrier protein] + Acyl carrier protein + CO2  (cytosol)
   Genes: WP_072478127.1 or WP_072479520.1 or WP_072481975.1

9. 3-oxoacyl-[acyl-carrier-protein] reductase (n-C8:0), EC 2.3.1.86
   3-Oxooctanoyl-[acyl-carrier protein] + H+ + NADPH <=> (R)-3-Hydroxyoctanoyl-[acyl-carrier protein] + NADP+  (cytosol)
   Genes: WP_072475151.1 or WP_072477264.1 or WP_072479768.1 or WP_072481253.1 or WP_072482114.1

10. Acyl-[acyl-carrier-protein] synthetase (n-C14:0), EC 6.2.1.20
   Acyl carrier protein + ATP + Tetradecanoate (n-C14:0) => AMP + Myristoyl-ACP (n-C14:0ACP) + Diphosphate  (cytosol)
   Genes: WP_072475150.1 or WP_072480567.1 or (WP_072475150.1 and WP_072476991.1)

11. 3-oxoacyl-[acyl-carrier-protein] synthase (n-C16:0), EC 2.3.1.86
   H+ + Malonyl-[acyl-carrier protein] + Myristoyl-ACP (n-C14:0ACP) => 3-Oxohexadecanoyl-[acyl-carrier protein] + Acyl carrier protein + CO2  (cytosol)
   Genes: WP_072478127.1 or WP_072479520.1 or WP_072481975.1

12. 3-oxoacyl-[acyl-carrier-protein] reductase (n-C16:0), EC 2.3.1.86
   3-Oxohexadecanoyl-[acyl-carrier protein] + H+ + NADPH <=> R-3-hydroxypalmitoyl-[acyl-carrier protein] + NADP+  (cytosol)
   Genes: WP_072475151.1 or WP_072477264.1 or WP_072479768.1 or WP_072481253.1 or WP_072482114.1

13. 3-hydroxyacyl-[acyl-carrier-protein] dehydratase (n-C16:0), EC 4.2.1.59
   R-3-hydroxypalmitoyl-[acyl-carrier protein] => H2O + Trans-Hexadec-2-enoyl-[acyl-carrier protein]  (cytosol)

14. Enoyl-[acyl-carrier-protein] reductase (NADH) (n-C16:0), EC 1.3.1.9
   H+ + NADH + Trans-Hexadec-2-enoyl-[acyl-carrier protein] => NAD+ + Palmitoyl-ACP (n-C16:0ACP)  (cytosol)
   Genes: WP_072480457.1

15. 3-oxoacyl-[acyl-carrier-protein] synthase (n-C18:0), EC 2.3.1.41
   H+ + Malonyl-[acyl-carrier protein] + Palmitoyl-ACP (n-C16:0ACP) => 3-Oxooctadecanoyl-[acyl-carrier protein] + Acyl carrier protein + CO2  (cytosol)
   Genes: WP_072478127.1 or WP_072479520.1 or WP_072481975.1

16. 3-oxoacyl-[acyl-carrier-protein] reductase (n-C18:0), EC 1.1.1.100
   3-Oxooctadecanoyl-[acyl-carrier protein] + H+ + NADPH <=> (R)-3-Hydroxyoctadecanoyl-[acyl-carrier protein] + NADP+  (cytosol)
   Genes: WP_072475151.1 or WP_072477264.1 or WP_072479768.1 or WP_072481253.1 or WP_072482114.1

17. 3-hydroxyacyl-[acyl-carrier-protein] dehydratase (n-C18:0), EC 4.2.1.61
   (R)-3-Hydroxyoctadecanoyl-[acyl-carrier protein] => H2O + Trans-octadec-2-enoyl-[acyl-carrier protein]  (cytosol)

18. Enoyl-[acyl-carrier-protein] reductase (NADH) (n-C18:0), EC 1.3.1.9
   H+ + NADH + Trans-octadec-2-enoyl-[acyl-carrier protein] => NAD+ + Octadecanoyl-ACP (n-C18:0ACP)  (cytosol)
   Genes: WP_072480457.1

19. Acyl-[acyl-carrier-protein] synthetase  (n-C14:1), EC 6.2.1.20
   Acyl carrier protein + ATP + Tetradecenoate (n-C14:1) => AMP + Diphosphate + Cis-tetradec-7-enoyl-[acyl-carrier protein] (n-C14:1)  (cytosol)
   Genes: WP_072475150.1 or WP_072480567.1 or (WP_072475150.1 and WP_072476991.1)

20. 3-oxoacyl-[acyl-carrier-protein] synthase (n-C16:1), EC 2.3.1.41
   H+ + Malonyl-[acyl-carrier protein] + Cis-tetradec-7-enoyl-[acyl-carrier protein] (n-C14:1) => 3-oxo-cis-palm-9-eoyl-[acyl-carrier protein] + Acyl carrier protein + CO2  (cytosol)
   Genes: WP_072478127.1 or WP_072479520.1

21. 3-oxoacyl-[acyl-carrier-protein] reductase (n-C16:1), EC 1.1.1.100
   3-oxo-cis-palm-9-eoyl-[acyl-carrier protein] + H+ + NADPH => (R)-3-hydroxy-cis-palm-9-eoyl-[acyl-carrier protein] + NADP+  (cytosol)
   Genes: WP_072475151.1 or WP_072477264.1 or WP_072479768.1 or WP_072481253.1 or WP_072482114.1

22. 3-hydroxyacyl-[acyl-carrier-protein] dehydratase (n-C16:1), EC 4.2.1.61
   (R)-3-hydroxy-cis-palm-9-eoyl-[acyl-carrier protein] => H2O + Trans-3-cis-9-palmitoleoyl-[acyl-carrier protein]  (cytosol)

23. Enoyl-[acyl-carrier-protein] reductase (NADH) (n-C16:1), EC 1.3.1.9
   H+ + NADH + Trans-3-cis-9-palmitoleoyl-[acyl-carrier protein] => Cis-hexadec-9-enoyl-[acyl-carrier protein] (n-C16:1) + NAD+  (cytosol)
   Genes: WP_072480457.1

24. 3-oxoacyl-[acyl-carrier-protein] synthase (n-C18:1), EC 2.3.1.179
   H+ + Cis-hexadec-9-enoyl-[acyl-carrier protein] (n-C16:1) + Malonyl-[acyl-carrier protein] => 3-oxo-cis-vacc-11-enoyl-[acyl-carrier protein] + Acyl carrier protein + CO2  (cytosol)
   Genes: WP_072478127.1 or WP_072479520.1 or WP_072481975.1

25. 3-oxoacyl-[acyl-carrier-protein] reductase (n-C18:1), EC 1.1.1.100
   3-oxo-cis-vacc-11-enoyl-[acyl-carrier protein] + H+ + NADPH => (R)-3-hydroxy-cis-vacc-11-enoyl-[acyl-carrier protein] + NADP+  (cytosol)
   Genes: WP_072475151.1 or WP_072477264.1 or WP_072479768.1 or WP_072481253.1 or WP_072482114.1

26. 3-hydroxyacyl-[acyl-carrier-protein] dehydratase (n-C18:1), EC 4.2.1.61
   (R)-3-hydroxy-cis-vacc-11-enoyl-[acyl-carrier protein] => H2O + Trans-3-cis-11-vacceoyl-[acyl-carrier protein]  (cytosol)

27. Enoyl-[acyl-carrier-protein] reductase (NADH) (n-C18:1), EC 1.3.1.9
   H+ + NADH + Trans-3-cis-11-vacceoyl-[acyl-carrier protein] => NAD+ + Cis-octadec-11-enoyl-[acyl-carrier protein] (n-C18:1)  (cytosol)
   Genes: WP_072480457.1

28. Acyl-[acyl-carrier-protein] synthetase  (n-C16:0), EC 6.2.1.20
   Acyl carrier protein + ATP + Hexadecanoate (n-C16:0) => AMP + Palmitoyl-ACP (n-C16:0ACP) + Diphosphate  (cytosol)
   Genes: WP_072475150.1 or WP_072480567.1 or (WP_072475150.1 and WP_072476991.1)

29. Acyl-[acyl-carrier-protein] synthetase  (n-C16:1)
   Acyl carrier protein + ATP + Hexadecenoate (n-C16:1) => AMP + Cis-hexadec-9-enoyl-[acyl-carrier protein] (n-C16:1) + Diphosphate  (cytosol)
   Genes: WP_072475150.1 or WP_072480567.1 or (WP_072475150.1 and WP_072476991.1)

30. Acyl-[acyl-carrier-protein] synthetase  (n-C18:1)
   Acyl carrier protein + ATP + Octadecenoate (n-C18:1) => AMP + Cis-octadec-11-enoyl-[acyl-carrier protein] (n-C18:1) + Diphosphate  (cytosol)
   Genes: WP_072475150.1 or WP_072480567.1 or (WP_072475150.1 and WP_072476991.1)

31. Acyl-[acyl-carrier-protein] synthetase  (n-C18:0), EC 6.2.1.20
   Acyl carrier protein + ATP + Octadecanoate (n-C18:0) => AMP + Octadecanoyl-ACP (n-C18:0ACP) + Diphosphate  (cytosol)
   Genes: WP_072475150.1 or WP_072480567.1 or (WP_072475150.1 and WP_072476991.1)

32. Acyl-[acyl-carrier-protein] synthetase  (n-C12:0), EC 6.2.1.
   Acyl carrier protein + ATP + Dodecanoate (n-C12:0) => AMP + Dodecanoyl-ACP (n-C12:0ACP) + Diphosphate  (cytosol)
   Genes: WP_072475150.1 or WP_072480567.1 or (WP_072475150.1 and WP_072476991.1)

33. 3-oxoacyl-[acyl-carrier-protein] synthase (n-C14:0), EC 2.3.1.86
   Dodecanoyl-ACP (n-C12:0ACP) + H+ + Malonyl-[acyl-carrier protein] => 3-Oxotetradecanoyl-[acyl-carrier protein] + Acyl carrier protein + CO2  (cytosol)
   Genes: WP_072478127.1 or WP_072479520.1 or WP_072481975.1

34. 3-oxoacyl-[acyl-carrier-protein] reductase (n-C14:0), EC 2.3.1.86
   3-Oxotetradecanoyl-[acyl-carrier protein] + H+ + NADPH <=> (R)-3-Hydroxytetradecanoyl-[acyl-carrier protein] + NADP+  (cytosol)
   Genes: WP_072475151.1 or WP_072477264.1 or WP_072479768.1 or WP_072481253.1 or WP_072482114.1

35. Acyl-[acyl-carrier-protein] synthetase  (n-C10:0), EC 6.2.1.20
   Acyl carrier protein + ATP + Decanoate (n-C10:0) => AMP + Decanoyl-ACP (n-C10:0ACP) + Diphosphate  (cytosol)
   Genes: WP_072475150.1 or WP_072480567.1 or (WP_072475150.1 and WP_072476991.1)

36. 3-oxoacyl-[acyl-carrier-protein] synthase (n-C12:0), EC 2.3.1.86
   Decanoyl-ACP (n-C10:0ACP) + H+ + Malonyl-[acyl-carrier protein] => 3-Oxododecanoyl-[acyl-carrier protein] + Acyl carrier protein + CO2  (cytosol)
   Genes: WP_072478127.1 or WP_072479520.1 or WP_072481975.1

37. 3-oxoacyl-[acyl-carrier-protein] reductase (n-C12:0), EC 2.3.1.86
   3-Oxododecanoyl-[acyl-carrier protein] + H+ + NADPH <=> (R)-3-Hydroxydodecanoyl-[acyl-carrier protein] + NADP+  (cytosol)
   Genes: WP_072475151.1 or WP_072477264.1 or WP_072479768.1 or WP_072481253.1 or WP_072482114.1

38. Acyl-[acyl-carrier-protein] synthetase  (n-C8:0), EC 6.2.1.
   Acyl carrier protein + ATP + Octanoate (n-C8:0) => AMP + Octanoyl-ACP (n-C8:0ACP) + Diphosphate  (cytosol)
   Genes: WP_072475150.1 or WP_072480567.1 or (WP_072475150.1 and WP_072476991.1)

39. 3-oxoacyl-[acyl-carrier-protein] synthase (n-C10:0), EC 2.3.1.86
   H+ + Malonyl-[acyl-carrier protein] + Octanoyl-ACP (n-C8:0ACP) => 3-Oxodecanoyl-[acyl-carrier protein] + Acyl carrier protein + CO2  (cytosol)
   Genes: WP_072478127.1 or WP_072479520.1 or WP_072481975.1

40. 3-oxoacyl-[acyl-carrier-protein] reductase (n-C10:0), EC 2.3.1.86
   3-Oxodecanoyl-[acyl-carrier protein] + H+ + NADPH <=> (R)-3-Hydroxydecanoyl-[acyl-carrier protein] + NADP+  (cytosol)
   Genes: WP_072475151.1 or WP_072477264.1 or WP_072479768.1 or WP_072481253.1 or WP_072482114.1

41. 3-hydroxyacyl-[acyl-carrier-protein] dehydratase (n-C10:0), EC 4.2.1.59
   (R)-3-Hydroxydecanoyl-[acyl-carrier protein] => H2O + Trans-Dec-2-enoyl-[acyl-carrier protein]  (cytosol)

42. Enoyl-[acyl-carrier-protein] reductase (NADH) (n-C10:0), EC 2.3.1.-
   H+ + NADH + Trans-Dec-2-enoyl-[acyl-carrier protein] => Decanoyl-ACP (n-C10:0ACP) + NAD+  (cytosol)
   Genes: WP_072480457.1

43. Trans-2-decenoyl-ACP isomerase
   Trans-Dec-2-enoyl-[acyl-carrier protein] <=> Cis-dec-3-enoyl-[acyl-carrier protein] (n-C10:1)  (cytosol)

44. 3-oxoacyl-[acyl-carrier-protein] synthase (n-C12:1), EC 2.3.1.41
   Cis-dec-3-enoyl-[acyl-carrier protein] (n-C10:1) + H+ + Malonyl-[acyl-carrier protein] => 3-oxo-cis-dodec-5-enoyl-[acyl-carrier protein] + Acyl carrier protein + CO2  (cytosol)
   Genes: WP_072478127.1 or WP_072479520.1

45. 3-oxoacyl-[acyl-carrier-protein] reductase (n-C12:1), EC 1.1.1.100
   3-oxo-cis-dodec-5-enoyl-[acyl-carrier protein] + H+ + NADPH => (R)-3-hydroxy-cis-dodec-5-enoyl-[acyl-carrier protein] + NADP+  (cytosol)
   Genes: WP_072475151.1 or WP_072477264.1 or WP_072479768.1 or WP_072481253.1 or WP_072482114.1

46. 3-hydroxyacyl-[acyl-carrier-protein] dehydratase (n-C12:1), EC 4.2.1.61
   (R)-3-hydroxy-cis-dodec-5-enoyl-[acyl-carrier protein] => H2O + Trans-3-cis-5-dodecenoyl-[acyl-carrier protein]  (cytosol)

47. Enoyl-[acyl-carrier-protein] reductase (NADH) (n-C12:1), EC 1.3.1.9
   H+ + NADH + Trans-3-cis-5-dodecenoyl-[acyl-carrier protein] => Cis-dodec-5-enoyl-[acyl-carrier protein] (n-C12:1) + NAD+  (cytosol)
   Genes: WP_072480457.1

48. 3-oxoacyl-[acyl-carrier-protein] synthase (n-C14:1), EC 2.3.1.41
   Cis-dodec-5-enoyl-[acyl-carrier protein] (n-C12:1) + H+ + Malonyl-[acyl-carrier protein] => 3-oxo-cis-myristol-7-eoyl-[acyl-carrier protein] + Acyl carrier protein + CO2  (cytosol)
   Genes: WP_072478127.1 or WP_072479520.1

49. 3-oxoacyl-[acyl-carrier-protein] reductase (n-C14:1), EC 1.1.1.100
   3-oxo-cis-myristol-7-eoyl-[acyl-carrier protein] + H+ + NADPH => (R)-3-hydroxy-cis-myristol-7-eoyl-[acyl-carrier protein] + NADP+  (cytosol)
   Genes: WP_072475151.1 or WP_072477264.1 or WP_072479768.1 or WP_072481253.1 or WP_072482114.1

50. 3-hydroxyacyl-[acyl-carrier-protein] dehydratase (n-C14:1), EC 4.2.1.61
   (R)-3-hydroxy-cis-myristol-7-eoyl-[acyl-carrier protein] => H2O + Trans-3-cis-7-myristoleoyl-[acyl-carrier protein]  (cytosol)

51. Enoyl-[acyl-carrier-protein] reductase (NADH) (n-C14:1), EC 1.3.1.9
   H+ + NADH + Trans-3-cis-7-myristoleoyl-[acyl-carrier protein] => NAD+ + Cis-tetradec-7-enoyl-[acyl-carrier protein] (n-C14:1)  (cytosol)
   Genes: WP_072480457.1

52. D-alanine-D-alanine ligase (reversible), EC 6.3.2.4
   2 D-Alanine + ATP <=> ADP + D-Alanyl-D-alanine + H+ + Phosphate  (cytosol)
   Genes: WP_072475333.1 or WP_072481136.1

53. UDP-N-acetylmuramoyl-L-alanyl-D-glutamyl-meso-2,6-diaminopimeloyl-D-alanyl-D-alanine synthetase, EC 6.3.2.10
   D-Alanyl-D-alanine + ATP + UDP-N-acetylmuramoyl-L-alanyl-D-gamma-glutamyl-meso-2,6-diaminopimelate => ADP + H+ + Phosphate + UDP-N-acetylmuramoyl-L-alanyl-D-glutamyl-meso-2,6-diaminopimeloyl-D-alanyl-D-alanine  (cytosol)
   Genes: WP_072477826.1

54. Phospho-N-acetylmuramoyl-pentapeptide-transferase (meso-2,6-diaminopimelate), EC 2.7.8.13
   Undecaprenyl phosphate + UDP-N-acetylmuramoyl-L-alanyl-D-glutamyl-meso-2,6-diaminopimeloyl-D-alanyl-D-alanine => Undecaprenyl-diphospho-N-acetylmuramoyl-L-alanyl-D-glutamyl-meso-2,6-diaminopimeloyl-D-alanyl-D-alanine + UMP  (cytosol)
   Genes: WP_072477827.1

55. UDP-N-acetylglucosamine-N-acetylmuramyl-(pentapeptide)pyrophosphoryl-undecaprenol N-acetylglucosamine transferase, EC 2.4.1.227
   UDP-N-acetyl-D-glucosamine + Undecaprenyl-diphospho-N-acetylmuramoyl-L-alanyl-D-glutamyl-meso-2,6-diaminopimeloyl-D-alanyl-D-alanine => H+ + Undecaprenyl-diphospho-N-acetylmuramoyl-(N-acetylglucosamine)-L-ala-D-glu-meso-2,6-diaminopimeloyl-D-ala-D-ala + UDP  (cytosol)
   Genes: WP_072477830.1

56. Fatty-acid-CoA ligase (decanoate transport via vectoral Co-A coupling)
   ATP [cytosol] + CoA [cytosol] + Decanoate (n-C10:0) [periplasm] + H+ [periplasm] => AMP [cytosol] + Decanoyl-CoA (n-C10:0CoA) [cytosol] + H+ [cytosol] + Diphosphate [cytosol]
   Genes: WP_072476047.1 or WP_072478093.1 or WP_072478201.1 or WP_072478414.1 or WP_072479667.1 or WP_072480023.1 or WP_072480749.1 or WP_072481359.1

57. Fatty-acid-CoA thioesterase (decanoate), EC 3.1.2.2
   Decanoyl-CoA (n-C10:0CoA) + H2O => CoA + Decanoate (n-C10:0) + H+  (cytosol)
   Genes: WP_072480542.1

58. Fatty-acid-CoA ligase (dodecanoate transport via vectoral Co-A coupling)
   ATP [cytosol] + CoA [cytosol] + Dodecanoate (n-C12:0) [periplasm] + H+ [periplasm] => AMP [cytosol] + Dodecanoyl-CoA (n-C12:0CoA) [cytosol] + H+ [cytosol] + Diphosphate [cytosol]
   Genes: WP_072476047.1 or WP_072478093.1 or WP_072478201.1 or WP_072478414.1 or WP_072479667.1 or WP_072480023.1 or WP_072480749.1 or WP_072481359.1

59. Fatty-acid-CoA thioesterase (dodecanoate), EC 3.1.2.2
   Dodecanoyl-CoA (n-C12:0CoA) + H2O => CoA + Dodecanoate (n-C12:0) + H+  (cytosol)
   Genes: WP_072480542.1

60. Fatty-acid-CoA ligase (tetradecanoate transport via vectoral Co-A coupling)
   ATP [cytosol] + CoA [cytosol] + H+ [periplasm] + Tetradecanoate (n-C14:0) [periplasm] => AMP [cytosol] + H+ [cytosol] + Diphosphate [cytosol] + Tetradecanoyl-CoA (n-C14:0CoA) [cytosol]
   Genes: WP_072476047.1 or WP_072478093.1 or WP_072478201.1 or WP_072478414.1 or WP_072479667.1 or WP_072480023.1 or WP_072480749.1 or WP_072481359.1

61. Fatty-acid-CoA thioesterase (tetradecanoate), EC 3.1.2.2
   H2O + Tetradecanoyl-CoA (n-C14:0CoA) => CoA + H+ + Tetradecanoate (n-C14:0)  (cytosol)
   Genes: WP_072480542.1

62. Fatty-acid-CoA ligase (tetradecenoate transport via vectoral Co-A coupling)
   ATP [cytosol] + CoA [cytosol] + H+ [periplasm] + Tetradecenoate (n-C14:1) [periplasm] => AMP [cytosol] + H+ [cytosol] + Diphosphate [cytosol] + Tetradecenoyl-CoA (n-C14:1CoA) [cytosol]
   Genes: WP_072476047.1 or WP_072478093.1 or WP_072478201.1 or WP_072478414.1 or WP_072480023.1 or WP_072480749.1 or WP_072481359.1

63. Fatty-acid-CoA thioesterase (tetradecenoate)
   H2O + Tetradecenoyl-CoA (n-C14:1CoA) => CoA + H+ + Tetradecenoate (n-C14:1)  (cytosol)
   Genes: WP_072480542.1

64. Fatty-acid-CoA ligase (hexadecanoate transport via vectoral Co-A coupling)
   ATP [cytosol] + CoA [cytosol] + H+ [periplasm] + Hexadecanoate (n-C16:0) [periplasm] => AMP [cytosol] + H+ [cytosol] + Palmitoyl-CoA (n-C16:0CoA) [cytosol] + Diphosphate [cytosol]
   Genes: WP_072476047.1 or WP_072478093.1 or WP_072478201.1 or WP_072478414.1 or WP_072479667.1 or WP_072480023.1 or WP_072480749.1 or WP_072481359.1

65. Fatty-acid-CoA thioesterase (hexadecanoate), EC 3.1.2.22
   H2O + Palmitoyl-CoA (n-C16:0CoA) => CoA + H+ + Hexadecanoate (n-C16:0)  (cytosol)
   Genes: WP_072480542.1

66. Fatty-acid-CoA ligase (hexadecenoate transport via vectoral Co-A coupling)
   ATP [cytosol] + CoA [cytosol] + H+ [periplasm] + Hexadecenoate (n-C16:1) [periplasm] => AMP [cytosol] + H+ [cytosol] + Hexadecenoyl-CoA (n-C16:1CoA) [cytosol] + Diphosphate [cytosol]
   Genes: WP_072476047.1 or WP_072478093.1 or WP_072478201.1 or WP_072478414.1 or WP_072480023.1 or WP_072480749.1 or WP_072481359.1

67. Fatty-acid-CoA thioesterase (hexadecenoate)
   H2O + Hexadecenoyl-CoA (n-C16:1CoA) => CoA + H+ + Hexadecenoate (n-C16:1)  (cytosol)
   Genes: WP_072480542.1

68. Fatty-acid-CoA ligase (octadecanoate transport via vectoral Co-A coupling)
   ATP [cytosol] + CoA [cytosol] + H+ [periplasm] + Octadecanoate (n-C18:0) [periplasm] => AMP [cytosol] + H+ [cytosol] + Diphosphate [cytosol] + Stearoyl-CoA (n-C18:0CoA) [cytosol]
   Genes: WP_072476047.1 or WP_072478093.1 or WP_072478201.1 or WP_072478414.1 or WP_072480023.1 or WP_072480749.1 or WP_072481359.1

69. Fatty-acid-CoA thioesterase (octadecanoate), EC 3.1.2.2
   H2O + Stearoyl-CoA (n-C18:0CoA) => CoA + H+ + Octadecanoate (n-C18:0)  (cytosol)
   Genes: WP_072480542.1

70. Fatty-acid-CoA ligase (octadecenoate transport via vectoral Co-A coupling)
   ATP [cytosol] + CoA [cytosol] + H+ [periplasm] + Octadecenoate (n-C18:1) [periplasm] => AMP [cytosol] + H+ [cytosol] + Octadecenoyl-CoA (n-C18:1CoA) [cytosol] + Diphosphate [cytosol]
   Genes: WP_072476047.1 or WP_072478093.1 or WP_072478201.1 or WP_072478414.1 or WP_072480023.1 or WP_072480749.1 or WP_072481359.1

71. Fatty-acid-CoA thioesterase (octadecenoate)
   H2O + Octadecenoyl-CoA (n-C18:1CoA) => CoA + H+ + Octadecenoate (n-C18:1)  (cytosol)
   Genes: WP_072480542.1

72. Fatty-acid-CoA ligase (hexanoate transport via vectoral Co-A coupling)
   ATP [cytosol] + CoA [cytosol] + H+ [periplasm] + Hexanoate (n-C6:0) [periplasm] => AMP [cytosol] + H+ [cytosol] + Hexanoyl-CoA (n-C6:0CoA) [cytosol] + Diphosphate [cytosol]
   Genes: WP_072476047.1 or WP_072478093.1 or WP_072478201.1 or WP_072478414.1 or WP_072479667.1 or WP_072480023.1 or WP_072480749.1 or WP_072481359.1

73. Fatty-acid-CoA thioesterase (hexanoate)
   H2O + Hexanoyl-CoA (n-C6:0CoA) => CoA + H+ + Hexanoate (n-C6:0)  (cytosol)
   Genes: WP_072480542.1

74. Fatty-acid-CoA ligase (octanoate transport via vectoral Co-A coupling)
   ATP [cytosol] + CoA [cytosol] + H+ [periplasm] + Octanoate (n-C8:0) [periplasm] => AMP [cytosol] + H+ [cytosol] + Octanoyl-CoA (n-C8:0CoA) [cytosol] + Diphosphate [cytosol]
   Genes: WP_072476047.1 or WP_072478093.1 or WP_072478201.1 or WP_072478414.1 or WP_072479667.1 or WP_072480023.1 or WP_072480749.1 or WP_072481359.1

75. Fatty-acid-CoA thioesterase (octanoate)
   H2O + Octanoyl-CoA (n-C8:0CoA) => CoA + H+ + Octanoate (n-C8:0)  (cytosol)
   Genes: WP_072480542.1

76. Glucosamine-1-phosphate N-acetyltransferase, EC 2.3.1.157
   Acetyl-CoA + D-Glucosamine 1-phosphate => N-Acetyl-D-glucosamine 1-phosphate + CoA + H+  (cytosol)
   Genes: WP_072474409.1 or WP_072476298.1

77. UDP-N-acetylglucosamine diphosphorylase, EC 2.7.7.23
   N-Acetyl-D-glucosamine 1-phosphate + H+ + UTP => Diphosphate + UDP-N-acetyl-D-glucosamine  (cytosol)
   Genes: WP_072474409.1 or WP_072476298.1

78. UDP-N-acetylglucosamine 1-carboxyvinyltransferase, EC 2.5.1.7
   Phosphoenolpyruvate + UDP-N-acetyl-D-glucosamine => Phosphate + UDP-N-acetyl-3-O-(1-carboxyvinyl)-D-glucosamine  (cytosol)
   Genes: WP_072476683.1

79. UDP-N-acetylenolpyruvoylglucosamine reductase, EC 1.3.1.98
   H+ + NADPH + UDP-N-acetyl-3-O-(1-carboxyvinyl)-D-glucosamine => NADP+ + UDP-N-acetylmuramate  (cytosol)
   Genes: WP_072474926.1

80. UDP-N-acetylmuramoyl-L-alanine synthetase, EC 6.3.2.8
   L-Alanine + ATP + UDP-N-acetylmuramate => ADP + H+ + Phosphate + UDP-N-acetylmuramoyl-L-alanine  (cytosol)
   Genes: WP_072477831.1

81. UDP-N-acetylmuramoyl-L-alanyl-D-glutamate synthetase, EC 6.3.2.9
   ATP + D-Glutamate + UDP-N-acetylmuramoyl-L-alanine => ADP + H+ + Phosphate + UDP-N-acetylmuramoyl-L-alanyl-D-glutamate  (cytosol)
   Genes: WP_072477828.1

82. UDP-N-acetylmuramoyl-L-alanyl-D-glutamyl-meso-2,6-diaminopimelate synthetase, EC 6.3.2.13
   Meso-2,6-Diaminoheptanedioate + ATP + UDP-N-acetylmuramoyl-L-alanyl-D-glutamate => ADP + H+ + Phosphate + UDP-N-acetylmuramoyl-L-alanyl-D-gamma-glutamyl-meso-2,6-diaminopimelate  (cytosol)
   Genes: WP_072475926.1 or WP_072482075.1

83. Alpha-D-glucose cytidylyltransferase, EC 2.7.7.33
   CTP + D-Glucose 1-phosphate + H+ <=> Diphosphate + CDP-glucose  (cytosol)
   Genes: WP_072474829.1

84. CDP glucose 4 6 dehydratase, EC 4.2.1.45
   CDP-glucose => H2O + CDP-4-dehydro-6-deoxy-D-glucose  (cytosol)

85. CDP 4 dehydro 6 deoxyglucose reductase
   H+ + NADH + CDP-4-dehydro-6-deoxy-D-glucose => H2O + NAD+ + CDP-4-dehydro-3-6-dideoxy-D-glucose  (cytosol)

86. CDP abequose synthase
   H+ + NADH + CDP-4-dehydro-3-6-dideoxy-D-glucose => NAD+ + CDP-abequose  (cytosol)

87. Glucose-1-phosphate thymidylyltransferase, EC 2.7.7.24
   DTTP + D-Glucose 1-phosphate + H+ => DTDPglucose + Diphosphate  (cytosol)
   Genes: WP_072474821.1 or WP_072474829.1 or WP_072477698.1

88. DTDPglucose 4,6-dehydratase, EC 4.2.1.46
   DTDPglucose => DTDP-4-dehydro-6-deoxy-D-glucose + H2O  (cytosol)
   Genes: WP_072474505.1 or WP_072475122.1 or WP_072477235.1 or WP_072477655.1 or WP_072480039.1

89. DTDP-4-dehydrorhamnose 3,5-epimerase, EC 5.1.3.13
   DTDP-4-dehydro-6-deoxy-D-glucose => DTDP-4-dehydro-6-deoxy-L-mannose  (cytosol)
   Genes: WP_072474836.1 or WP_072476501.1

90. DTDP-4-dehydrorhamnose reductase, EC 1.1.1.133
   DTDP-4-dehydro-6-deoxy-L-mannose + H+ + NADPH => DTDP-L-rhamnose + NADP+  (cytosol)
   Genes: WP_072474504.1

91. UTP-glucose-1-phosphate uridylyltransferase (irreversible), EC 2.7.7.9
   D-Glucose 1-phosphate + H+ + UTP => Diphosphate + UDPglucose  (cytosol)
   Genes: WP_072476239.1

92. UDPglucose 6-dehydrogenase, EC 1.1.1.22
   H2O + 2 NAD+ + UDPglucose => 3 H+ + 2 NADH + UDP-D-glucuronate  (cytosol)
   Genes: WP_072475248.1 or WP_072480205.1

93. Glutamine-fructose-6-phosphate transaminase, EC 2.6.1.16
   D-Fructose 6-phosphate + L-Glutamine => D-Glucosamine 6-phosphate + L-Glutamate  (cytosol)
   Genes: WP_072476962.1 or WP_072481746.1

94. Phosphoglucosamine mutase, EC 5.4.2.10
   D-Glucosamine 1-phosphate <=> D-Glucosamine 6-phosphate  (cytosol)

95. Glutamate racemase, EC 5.1.1.3
   D-Glutamate <=> L-Glutamate  (cytosol)
   Genes: WP_072476740.1

96. Murein D,D-carboxypeptidase (murein5px4p) (periplasm), EC 3.4.16.4
   H2O + Two disacharide linked murein units, pentapeptide crosslinked tetrapeptide (A2pm->D-ala) (middle of chain) => D-Alanine + Two disacharide linked murein units, tetrapeptide corsslinked tetrapeptide (A2pm->D-ala) (middle of chain)  (extracellular space)
   Genes: WP_072479182.1

97. Murein D,D-carboxypeptidase (murein5px4px4p) (periplasm), EC 3.4.16.4
   H2O + Three disacharide linked murein units (pentapeptide crosslinked tetrapeptide (A2pm->D-ala) tetrapeptide corsslinked tetrapeptide (A2pm->D-ala)) (middle of chain) => D-Alanine + Three disacharide linked murein units (tetrapeptide crosslinked tetrapeptide (A2pm->D-ala) & tetrapeptide corsslinked tetrapeptide (A2pm->D-ala)) (middle of chain)  (extracellular space)
   Genes: WP_072479182.1

98. Murein D,D-carboxypeptidase (murein5p5p) (periplasm), EC 3.4.16.4
   H2O + Two linked disacharide pentapeptide murein units (uncrosslinked, middle of chain) => D-Alanine + Two linked disacharide pentapeptide and tetrapeptide murein units (uncrosslinked, middle of chain)  (extracellular space)
   Genes: WP_072479182.1

99. Murein D,D-carboxypeptidase (murein5p4p) (periplasm), EC 3.4.16.4
   H2O + Two linked disacharide pentapeptide and tetrapeptide murein units (uncrosslinked, middle of chain) => D-Alanine + Two linked disacharide tetrapeptide murein units (uncrosslinked, middle of chain)  (extracellular space)
   Genes: WP_072479182.1

100. Murein D,D-carboxypeptidase (murein5p3p) (periplasm), EC 3.4.16.4
   H2O + Two linked disacharide pentapeptide and tripeptide murein units (uncrosslinked, middle of chain) => D-Alanine + Two linked disacharide tetrapeptide and tripeptide murein units (uncrosslinked, middle of chain)  (extracellular space)
   Genes: WP_072479182.1

101. Myo-inositol 1-phosphatase, EC 3.1.3.25
   H2O + 1D-myo-Inositol 1-phosphate => Myo-Inositol + Phosphate  (cytosol)
   Genes: WP_072474881.1 or WP_072476185.1 or WP_072480411.1

102. O-antigen Acetyl-Transferase
   Acetyl-CoA + Undecaprenyl diphosphate galactose-rhamnose-mannose-abequose => CoA + Undecaprenyl diphosphate galactose-rhamnose-mannose-abequose-acetyl  (cytosol)

103. Undecaprenyl-diphosphatase
   H2O + Undecaprenyl diphosphate => H+ + Phosphate + Undecaprenyl phosphate  (cytosol)
   Genes: WP_072477337.1 or WP_072478958.1 or WP_072481593.1

104. Undecaprenyl-diphosphatase (periplasm)
   H2O + Undecaprenyl diphosphate => H+ + Phosphate + Undecaprenyl phosphate  (extracellular space)
   Genes: WP_072477337.1

105. GDP-mannose phyrophosphatase, EC 3.6.1.21
   GDP-D-mannose + H2O => GMP + 2 H+ + D-Mannose 1-phosphate  (cytosol)
   Genes: WP_072478883.1

106. Mannose-1-phosphate guanylyltransferase (GDP), EC 2.7.7.22
   GDP + H+ + D-Mannose 1-phosphate => GDP-D-mannose + Phosphate  (cytosol)
   Genes: WP_072474497.1